Tyrosine metabolism - Bartonella apis
KEGG pathway bapi00350
Organism: Bartonella apis (Prokaryotes > Bacteria > Alphaproteobacteria > Bartonella)
Projected from a reference pathway through KEGG orthologs, so not all of it need apply to this organism.
Class: Metabolism > Amino acid metabolism

Reactions:
L-Tyrosine <=> 3-(4-Hydroxyphenyl)pyruvate. L-Tyrosine + 2-Oxoglutarate <=> 3-(4-Hydroxyphenyl)pyruvate + L-Glutamate (R00734, EC 2.6.1.1, 2.6.1.9). Catalysed by aspartate aminotransferase: BBC0122_016190; histidinol-phosphate aminotransferase: BBC0122_007890, BBC0122_024360.
3-Fumarylpyruvate => Pyruvate + Fumarate. 3-Fumarylpyruvate + H2O <=> Fumarate + Pyruvate (R01085, EC 3.7.1.20). Catalysed by fumarylpyruvate hydrolase: BBC0122_000120.
2,4-Dihydroxyhept-2-enedioate => Succinate semialdehyde. Succinate semialdehyde + Pyruvate <=> 2,4-Dihydroxyhept-2-enedioate (R01647, EC 4.1.2.52). Catalysed by 4-hydroxy-2-oxoheptanedioate aldolase: BBC0122_003820.
Succinate semialdehyde => Succinate. Succinate semialdehyde + NAD+ + H2O <=> Succinate + NADH + H+ (R00713, EC 1.2.1.16). Catalysed by succinate-semialdehyde dehydrogenase / glutarate-semialdehyde dehydrogenase: BBC0122_015920.
Succinate semialdehyde => Succinate. Succinate semialdehyde + NADP+ + H2O <=> Succinate + NADPH + H+ (R00714, EC 1.2.1.16, 1.2.1.79). Catalysed by succinate-semialdehyde dehydrogenase / glutarate-semialdehyde dehydrogenase: BBC0122_015920.
3,4-Dihydroxyphenylethyleneglycol <=> 3,4-Dihydroxymandelaldehyde. 3,4-Dihydroxyphenylethyleneglycol + NAD+ <=> 3,4-Dihydroxymandelaldehyde + NADH + H+ (R04880, EC 1.1.1.1). Catalysed by alcohol dehydrogenase, propanol-preferring: BBC0122_012100.
